FAD biosynthesis in Pelolinea submarina

Class: Cofactor biosynthesis. Proteins placed by automatic annotation (unreviewed entries).

Sub-pathway: FAD from FMN
Step 1 of 1: FAD synthase (EC 2.7.7.2); riboflavin kinase (EC 2.7.1.26). Genes: DFR64_2406 (A0A347ZW25)
  FMN + ATP + H(+) = FAD + diphosphate [RHEA:17237]
  riboflavin + ATP = FMN + ADP + H(+) [RHEA:14357]
